A KEGG organism pathway
Organism: Ligilactobacillus agilis (Prokaryotes > Bacteria > Bacilli > Ligilactobacillus)
Projected from a reference pathway through KEGG orthologs, so not all of it need apply to this organism.

[Reaction sequence 1 (genes listed for only part of it)]
Step 1: Malonyl-[acyl-carrier protein] => Malonyl-[acp] methyl ester. Reaction R09543. No gene is listed for this step.
Step 2: Malonyl-[acp] methyl ester => 3-Ketoglutaryl-[acp] methyl ester. Malonyl-[acp] methyl ester + Malonyl-[acyl-carrier protein] <=> 3-Ketoglutaryl-[acp] methyl ester + CO2 + Acyl-carrier protein (R10115, EC 2.3.1.179). Catalysed by 3-oxoacyl-[acyl-carrier-protein] synthase II: BEN83_06355.
Step 3: 3-Ketoglutaryl-[acp] methyl ester => 3-Hydroxyglutaryl-[acp] methyl ester. 3-Ketoglutaryl-[acp] methyl ester + NADPH + H+ <=> 3-Hydroxyglutaryl-[acp] methyl ester + NADP+ (R10116, EC 1.1.1.100). Catalysed by 3-oxoacyl-[acyl-carrier protein] reductase: BEN83_06360, BEN83_06880, BEN83_06950.
Step 4: 3-Hydroxyglutaryl-[acp] methyl ester => Enoylglutaryl-[acp] methyl ester. 3-Hydroxyglutaryl-[acp] methyl ester <=> Enoylglutaryl-[acp] methyl ester + H2O (R10117, EC 4.2.1.59). Catalysed by 3-hydroxyacyl-[acyl-carrier-protein] dehydratase: BEN83_06345, BEN83_06385.
Step 5: Enoylglutaryl-[acp] methyl ester => Glutaryl-[acp] methyl ester. Enoylglutaryl-[acp] methyl ester + NADPH + H+ <=> Glutaryl-[acp] methyl ester + NADP+ (R10118, EC 1.3.1.10). Catalysed by enoyl-[acyl-carrier protein] reductase I: BEN83_06325.
Step 6: Glutaryl-[acp] methyl ester => 3-Ketopimeloyl-[acp] methyl ester. Glutaryl-[acp] methyl ester + Malonyl-[acyl-carrier protein] <=> 3-Ketopimeloyl-[acp] methyl ester + CO2 + Acyl-carrier protein (R10119, EC 2.3.1.179). Catalysed by 3-oxoacyl-[acyl-carrier-protein] synthase II: BEN83_06355.
Step 7: 3-Ketopimeloyl-[acp] methyl ester => 3-Hydroxypimeloyl-[acp] methyl ester. 3-Ketopimeloyl-[acp] methyl ester + NADPH + H+ <=> 3-Hydroxypimeloyl-[acp] methyl ester + NADP+ (R10120, EC 1.1.1.100). Catalysed by 3-oxoacyl-[acyl-carrier protein] reductase: BEN83_06360, BEN83_06880, BEN83_06950.
Step 8: 3-Hydroxypimeloyl-[acp] methyl ester => Enoylpimeloyl-[acp] methyl ester. 3-Hydroxypimeloyl-[acp] methyl ester <=> Enoylpimeloyl-[acp] methyl ester + H2O (R10121, EC 4.2.1.59). Catalysed by 3-hydroxyacyl-[acyl-carrier-protein] dehydratase: BEN83_06345, BEN83_06385.
Step 9: Enoylpimeloyl-[acp] methyl ester => Pimeloyl-[acyl-carrier protein] methyl ester. Enoylpimeloyl-[acp] methyl ester + NADPH + H+ <=> Pimeloyl-[acyl-carrier protein] methyl ester + NADP+ (R10122, EC 1.3.1.10). Catalysed by enoyl-[acyl-carrier protein] reductase I: BEN83_06325.
Step 10: Pimeloyl-[acyl-carrier protein] methyl ester => Pimeloyl-[acyl-carrier protein]. Reaction R09725. No gene is listed for this step.

[Further reactions]
  Biotin => Biotinyl-5'-AMP. ATP + Biotin <=> Diphosphate + Biotinyl-5'-AMP (R01074, EC 6.3.4.15). Catalysed by BirA family transcriptional regulator, biotin operon repressor / biotin---[acetyl-CoA-carboxylase] ligase: BEN83_07790.
  Biotinyl-5'-AMP => Holo-[carboxylase]. Biotinyl-5'-AMP + Apo-[carboxylase] <=> AMP + Holo-[carboxylase] (R05145, EC 6.3.4.15). Catalysed by BirA family transcriptional regulator, biotin operon repressor / biotin---[acetyl-CoA-carboxylase] ligase: BEN83_07790.

The pathway described above: Biotin metabolism - Ligilactobacillus agilis
KEGG pathway lagl00780
Class: Metabolism > Metabolism of cofactors and vitamins
